EMBL GEMs Tamlana agarivorans JW 26: Purine metabolism
Organism: Tamlana agarivorans JW 26
3 reactions and 2 genes.
The model file names no subsystems; reactions are grouped by the subsystem or pathway that their identifiers have in BiGG, VMH, KEGG or MetaCyc, so a group may be only a fragment of its pathway.

reaction | equation | compartment | EC | gene rule | PMID
Allantoin transport in via proton symport | Allantoin [extracellular space] + H+ [extracellular space] ⇌ Allantoin [cytosol] + H+ [cytosol] | several | - | - | -
Deoxyadenosine kinase | ATP + Deoxyadenosine → ADP + DAMP + H+ | cytosol | 2.7.1.76 | WP_067146144.1 | -
Deoxyguanosine kinase | ATP + Deoxyguanosine → ADP + DGMP + H+ | cytosol | 2.7.1.113, 2.7.1.145, 2.7.1.74 | WP_067146970.1 | -